Organism: Gallus gallus

Inferred computationally, by protein orthology, from the curated human pathway; names of forms and residue numbers follow that pathway's proteins.

Steps, following the curated links (steps without a link are placed after those that make their inputs):

(1) IP6 is dephosphorylated to I(1,2,4,5,6)P5 by MINPP1 in the ER lumen
Inputs: H2O + IP6
Outputs: I(1,2,4,5,6)P5 + Pi
Location: endoplasmic reticulum lumen
Enzyme or catalyst: MINPP1, inositol hexakisphosphate 3-phosphatase activity (EC 3.1.3.8)
Where:
  IP6 = myo-inositol hexakisphosphate(12-)
  I(1,2,4,5,6)P5 = 1D-myo-inositol 1,2,4,5,6-pentakisphosphate(10-)
References, PMID: 1653239, 9923613, 15979280, 10087200
Leads to: step 2

(2) I(1,3,4,5,6)P5 is dephosphorylated to I(1,4,5,6)P4 by MINPP1 in the ER lumen
Inputs: I(1,3,4,5,6)P5 + H2O
Outputs: I(1,4,5,6)P4 + Pi
Location: endoplasmic reticulum lumen
Enzyme or catalyst: MINPP1, inositol-1,3,4,5,6-pentakisphosphate 3-phosphatase activity (EC 3.1.3)
Where:
  I(1,3,4,5,6)P5 = myo-inositol 1,3,4,5,6-pentakisphosphate(10-)
  I(1,4,5,6)P4 = 1D-myo-inositol 1,4,5,6-tetrakisphosphate(8-)
References, PMID: 9923613, 10087200

(3) I(1,3,4,5)P4 is dephosphorylated to I(1,4,5)P3 by MINPP1 in the ER lumen
Inputs: I(1,3,4,5)P4 + H2O
Outputs: IP3 + Pi
Location: endoplasmic reticulum lumen
Enzyme or catalyst: MINPP1, inositol-1,3,4,5-tetrakisphosphate 3-phosphatase activity
Where:
  I(1,3,4,5)P4 = 1D-myo-inositol 1,3,4,5-tetrakisphosphate(8-)
  IP3 = 1D-myo-inositol 1,4,5-trisphosphate(6-)
References, PMID: 9923613, 10087200

Participating genes (1): MINPP1

Pathway: Synthesis of IPs in the ER lumen
Reactome R-GGA-1855231; GO: inositol phosphate metabolic process (GO:0043647)

Parent pathway: Inositol phosphate metabolism

References, PMID: 1653239, 9923613, 15979280, 10087200